# Pantothenate and CoA biosynthesis - Cellulomonas fimi
KEGG pathway cfi00770
Organism: Cellulomonas fimi (Prokaryotes > Bacteria > Actinomycetota > Cellulomonas)
Genes are placed on KEGG's reference pathway by orthology. The organism may not use every step.
Class: Metabolism > Metabolism of cofactors and vitamins

Coenzyme A biosynthesis, pantothenate => CoA (module M00120, complete in this genome)
(1) Pantothenate => D-4'-Phosphopantothenate. ATP + Pantothenate <=> ADP + D-4'-Phosphopantothenate (R03018, EC 2.7.1.33). Catalysed by type I pantothenate kinase: Celf_1046.
(2) D-4'-Phosphopantothenate => (R)-4'-Phosphopantothenoyl-L-cysteine. CTP + D-4'-Phosphopantothenate + L-Cysteine <=> CMP + Diphosphate + (R)-4'-Phosphopantothenoyl-L-cysteine (R04231, EC 6.3.2.5). Catalysed by phosphopantothenoylcysteine decarboxylase / phosphopantothenate---cysteine ligase: Celf_1972.
(3) (R)-4'-Phosphopantothenoyl-L-cysteine => Pantetheine 4'-phosphate. (R)-4'-Phosphopantothenoyl-L-cysteine <=> Pantetheine 4'-phosphate + CO2 (R03269, EC 4.1.1.36). Catalysed by phosphopantothenoylcysteine decarboxylase / phosphopantothenate---cysteine ligase: Celf_1972.
(4) Pantetheine 4'-phosphate <=> Dephospho-CoA. ATP + Pantetheine 4'-phosphate <=> Diphosphate + Dephospho-CoA (R03035, EC 2.7.7.3). Catalysed by pantetheine-phosphate adenylyltransferase: Celf_2441.
(5) Dephospho-CoA => CoA. ATP + Dephospho-CoA <=> ADP + CoA (R00130, EC 2.7.1.24). Catalysed by dephospho-CoA kinase: Celf_1849.

Pantothenate biosynthesis, valine/L-aspartate => pantothenate (module M00119, partly present)
(1) L-Valine <=> 3-Methyl-2-oxobutanoic acid. L-Valine + 2-Oxoglutarate <=> 3-Methyl-2-oxobutanoic acid + L-Glutamate (R01214, EC 2.6.1.42). Catalysed by branched-chain amino acid aminotransferase: Celf_2044, Celf_2697.
(2) 3-Methyl-2-oxobutanoic acid => 2-Dehydropantoate. 5,10-Methylenetetrahydrofolate + 3-Methyl-2-oxobutanoic acid + H2O <=> Tetrahydrofolate + 2-Dehydropantoate (R01226, EC 2.1.2.11). Catalysed by 3-methyl-2-oxobutanoate hydroxymethyltransferase: Celf_2240.
(3) 2-Dehydropantoate <=> (R)-Pantoate. Reaction R02472. No gene is listed for this step.
(4) New starting compound: L-Aspartate => beta-Alanine. L-Aspartate <=> beta-Alanine + CO2 (R00489, EC 4.1.1.11). Catalysed by aspartate 1-decarboxylase: Celf_0572.
(5) (R)-Pantoate + beta-Alanine => Pantothenate. ATP + (R)-Pantoate + beta-Alanine <=> AMP + Diphosphate + Pantothenate (R02473, EC 6.3.2.1). Catalysed by pantoate--beta-alanine ligase: Celf_0571.

Further reactions
  CoA + Apo-[acyl-carrier protein] => Acyl-carrier protein + Adenosine 3',5'-bisphosphate. CoA + Apo-[acyl-carrier protein] <=> Adenosine 3',5'-bisphosphate + Acyl-carrier protein (R01625, EC 2.7.8.7). Catalysed by holo-[acyl-carrier protein] synthase: Celf_1049.
  Pyruvate => (S)-2-Acetolactate. (S)-2-Acetolactate + CO2 <=> 2 Pyruvate (R00226, EC 2.2.1.6). Catalysed by acetolactate synthase I/II/III large subunit: Celf_2071, Celf_2702; acetolactate synthase I/III small subunit: Celf_2701.
  (S)-2-Acetolactate => (R)-2,3-Dihydroxy-3-methylbutanoate. (R)-2,3-Dihydroxy-3-methylbutanoate + NADP+ <=> (S)-2-Acetolactate + NADPH + H+ (R04439, EC 1.1.1.86). Catalysed by ketol-acid reductoisomerase: Celf_2700.
  (R)-2,3-Dihydroxy-3-methylbutanoate => 3-Methyl-2-oxobutanoic acid. (R)-2,3-Dihydroxy-3-methylbutanoate <=> 3-Methyl-2-oxobutanoic acid + H2O (R04441, EC 4.2.1.9). Catalysed by dihydroxy-acid dehydratase: Celf_2723, Celf_2725.
  5,6-Dihydrouracil => 3-Ureidopropionate. 5,6-Dihydrouracil + H2O <=> 3-Ureidopropionate (R02269, EC 3.5.2.2). Catalysed by dihydropyrimidinase: Celf_1456.
  3-Ureidopropionate => beta-Alanine. 3-Ureidopropionate + H2O <=> beta-Alanine + CO2 + Ammonia (R00905, EC 3.5.1.6). Catalysed by beta-ureidopropionase: Celf_1455; beta-ureidopropionase / N-carbamoyl-L-amino-acid hydrolase: Celf_0072.
  Pantetheine => Pantetheine 4'-phosphate. ATP + Pantetheine <=> ADP + Pantetheine 4'-phosphate (R02971, EC 2.7.1.33). Catalysed by type I pantothenate kinase: Celf_1046.
  N-((R)-Pantothenoyl)-L-cysteine => (R)-4'-Phosphopantothenoyl-L-cysteine. ATP + N-((R)-Pantothenoyl)-L-cysteine <=> ADP + (R)-4'-Phosphopantothenoyl-L-cysteine (R04391, EC 2.7.1.33). Catalysed by type I pantothenate kinase: Celf_1046.

Modules complete in this genome
  Valine/isoleucine biosynthesis, pyruvate => valine / 2-oxobutanoate => isoleucine (M00019)
  Coenzyme A biosynthesis, pantothenate => CoA (M00120)
